# Protein homeostasis > ubiquitin-proteasome system > ubiquitin-fold protein conjugation > Cullin-based ubiquitylation complexes > SKP1-CUL1-FBX (SCF) E3 ubiquitin ligase complexes > target protein binding component SKP1/ASK1

Organism: Digitaria exilis
Source: MapMan bin assignment (PLAZA 5.0)

Genes assigned to this bin (21):
- Dexi2A01G0024520
- Dexi8B01G0008730
- Dexi4B01G0019390
- DexiUA01G0006010
- Dexi2B01G0023230
- Dexi3B01G0023490
- Dexi9A01G0022550
- Dexi4A01G0019880
- Dexi9B01G0049140
- Dexi4B01G0019360
- Dexi4B01G0002360
- Dexi3B01G0023480
- Dexi9B01G0022000
- Dexi3A01G0022770
- Dexi3A01G0022780
- Dexi4A01G0019850
- Dexi9A01G0049610
- Dexi1A01G0000310
- Dexi4A01G0002240
- Dexi2A01G0024500
- Dexi6B01G0006280

Identifier: 19.2.2.8.1.2
Parent bin: Protein homeostasis > ubiquitin-proteasome system > ubiquitin-fold protein conjugation > Cullin-based ubiquitylation complexes > SKP1-CUL1-FBX (SCF) E3 ubiquitin ligase complexes
